Organism: Lonicera japonica
Source: MapMan bin assignment (PLAZA 5.0)

Genes assigned to this bin (3):
- Lj3A955G36
- Lj2A77T28
- Lj7A511G75

MapMan bin: Cell wall organisation > cutin and suberin > cuticular lipid formation > monoacylglyceryl ester monomer biosynthesis > cutin sn-glycerol-3-phosphate acyltransferase
Identifier: 21.9.1.5.1
Parent bin: Cell wall organisation > cutin and suberin > cuticular lipid formation > monoacylglyceryl ester monomer biosynthesis
